Organism: Oryzias melastigma. Proteins placed by automatic annotation (unreviewed entries).

Sub-pathway: glutathione from L-cysteine and L-glutamate
Step 1 of 2: glutamate--cysteine ligase (EC 6.3.2.2). Genes: GCLC (H6UE76), ENSOMEG00000002010.1 (A0A3B3B7K9)
  L-cysteine + L-glutamate + ATP = gamma-L-glutamyl-L-cysteine + ADP + phosphate + H(+) [RHEA:13285]
Step 2 of 2: glutathione synthase (EC 6.3.2.3). Genes: ENSOMEG00000012881.1 (A0A3B3DH45)
  gamma-L-glutamyl-L-cysteine + glycine + ATP = glutathione + ADP + phosphate + H(+) [RHEA:13557]
  gamma-L-glutamyl-(2S)-2-aminobutanoate + glycine + ATP = ophthalmate + ADP + phosphate + H(+) [RHEA:72075]

Not placed at a step:
Other members. Genes: ENSOMEG00000009726.1 (A0A3B3BSK7)

Pathway: glutathione biosynthesis (sulfur metabolism) in Oryzias melastigma.
